Styrene degradation - Acinetobacter wanghuae
KEGG pathway awg00643
Organism: Acinetobacter wanghuae (Prokaryotes > Bacteria > other Gammaproteobacteria > Acinetobacter)
Projected from a reference pathway through KEGG orthologs, so not all of it need apply to this organism.
Class: Metabolism > Xenobiotics biodegradation and metabolism

Reactions:
4-Maleylacetoacetate <=> 4-Fumarylacetoacetate (R03181, EC 5.2.1.2). Catalysed by maleylacetoacetate isomerase: maiA (GFH30_03395).
4-Fumarylacetoacetate => Fumarate + Acetoacetate. Acetoacetate + Fumarate <=> 4-Fumarylacetoacetate + H2O (R01364, EC 3.7.1.2). Catalysed by fumarylacetoacetase: fahA (GFH30_03400).
Acrylamide => Acrylic acid. Acrylic acid + Ammonia <=> Acrylamide + H2O (R05551, EC 3.5.1.4). Catalysed by amidase: GFH30_00445, GFH30_06190, GFH30_09140.
2-Hydroxy-6-oxoocta-2,4,7-trienoate => Acrylic acid + 2-Hydroxy-2,4-pentadienoate. 2-Hydroxy-6-oxoocta-2,4,7-trienoate + H2O <=> 2-Hydroxy-2,4-pentadienoate + Acrylic acid (R05362, EC 3.7.1.9). Catalysed by 2-hydroxymuconate-semialdehyde hydrolase: GFH30_01725.
2-Phenylacetamide => Phenylacetic acid. 2-Phenylacetamide + H2O <=> Phenylacetic acid + Ammonia (R02540, EC 3.5.1.4). Catalysed by amidase: GFH30_00445, GFH30_06190, GFH30_09140.
